UDP-alpha-D-xylose biosynthesis in Bombycilla garrulus

Class: Nucleotide-sugar biosynthesis. Proteins placed by automatic annotation (unreviewed entries).

Sub-pathway: UDP-alpha-D-xylose from UDP-alpha-D-glucuronate
Step 1 of 1: UDP-glucuronate decarboxylase (EC 4.1.1.35). Genes: Uxs1 (BOMGAR_R10233, A0A7L1LRX6)
  UDP-alpha-D-glucuronate + H(+) = UDP-alpha-D-xylose + CO2 [RHEA:23916]
